Carbapenem biosynthesis - Ruminococcus bovis
KEGG pathway ruj00332
Organism: Ruminococcus bovis (Prokaryotes > Bacteria > Clostridia > Ruminococcus)
Genes are placed on KEGG's reference pathway by orthology. The organism may not use every step.
Class: Metabolism > Biosynthesis of other secondary metabolites

[Reactions]
L-Glutamate => L-Glutamyl 5-phosphate. ATP + L-Glutamate <=> ADP + L-Glutamyl 5-phosphate (R00239, EC 2.7.2.11). Catalysed by glutamate 5-kinase: proB (E5Z56_06685).
L-Glutamyl 5-phosphate => L-Glutamate 5-semialdehyde. L-Glutamate 5-semialdehyde + Orthophosphate + NADP+ <=> L-Glutamyl 5-phosphate + NADPH + H+ (R03313, EC 1.2.1.41). Catalysed by glutamate-5-semialdehyde dehydrogenase: E5Z56_06680.
